A KEGG organism pathway
Organism: Rhizobium acidisoli (Prokaryotes > Bacteria > Alphaproteobacteria > Rhizobium)
Derived from the reference map by orthology, which does not show that the pathway is active here.

[Reactions]
* Homogentisate => 4-Maleylacetoacetate. Homogentisate + Oxygen <=> 4-Maleylacetoacetate (R02519, EC 1.13.11.5). Catalysed by homogentisate 1,2-dioxygenase: CO657_07090.
* 4-Maleylacetoacetate <=> 4-Fumarylacetoacetate (R03181, EC 5.2.1.2). Catalysed by maleylacetoacetate isomerase: maiA (CO657_10430), maiA (CO657_07100).
* 4-Fumarylacetoacetate => Fumarate + Acetoacetate. Acetoacetate + Fumarate <=> 4-Fumarylacetoacetate + H2O (R01364, EC 3.7.1.2). Catalysed by fumarylacetoacetate (FAA) hydrolase: CO657_07095.
* Lactoyl-CoA => (S)-Lactate. Lactoyl-CoA + Acetate <=> (S)-Lactate + Acetyl-CoA (R05508, EC 2.8.3.1). Catalysed by propionate CoA-transferase: CO657_06940.
* Acrylonitrile => Acrylamide. Acrylamide <=> Acrylonitrile + H2O (R05379, EC 4.2.1.84). Catalysed by nitrile hydratase subunit alpha: nthA (CO657_12790); nitrile hydratase subunit beta: nthB (CO657_12785).
* Acrylamide => Acrylic acid. Acrylic acid + Ammonia <=> Acrylamide + H2O (R05551, EC 3.5.1.4). Catalysed by amidase: CO657_33205, CO657_33290, CO657_33890.
* 3-Vinylcatechol => 2-Hydroxy-6-oxoocta-2,4,7-trienoate. 3-Vinylcatechol + Oxygen <=> 2-Hydroxy-6-oxoocta-2,4,7-trienoate (R05404, EC 1.13.11.2). Catalysed by catechol 2,3-dioxygenase: CO657_04660.
* Phenylacetonitrile => 2-Phenylacetamide. Phenylacetonitrile + H2O <=> 2-Phenylacetamide (R07854, EC 4.2.1.84). Catalysed by nitrile hydratase subunit alpha: nthA; nitrile hydratase subunit beta: nthB.
* 2-Phenylacetamide => Phenylacetic acid. 2-Phenylacetamide + H2O <=> Phenylacetic acid + Ammonia (R02540, EC 3.5.1.4). Catalysed by amidase: CO657_33205, CO657_33290, CO657_33890.

The pathway described above: Styrene degradation - Rhizobium acidisoli
KEGG pathway rad00643
Class: Metabolism > Xenobiotics biodegradation and metabolism
